# Protein translocation > chloroplast > inner envelope TIC translocation system > redox regulon complex > component Tic62

Organism: Medicago truncatula
Source: MapMan bin assignment (PLAZA 5.0)

Genes assigned to this bin (1):
- Medtr4g068970

Identifier: 23.1.3.5.3
Parent bin: Protein translocation > chloroplast > inner envelope TIC translocation system > redox regulon complex
